XMP biosynthesis via salvage pathway in Azospirillum humicireducens

Class: Purine metabolism. Proteins placed by automatic annotation (unreviewed entries).

Sub-pathway: XMP from xanthine
Step 1 of 1: xanthine phosphoribosyltransferase (EC 2.4.2.22); hypoxanthine phosphoribosyltransferase (EC 2.4.2.8). Genes: gpt (A6A40_14565, A0A160JIK7)
  XMP + diphosphate = xanthine + 5-phospho-alpha-D-ribose 1-diphosphate [RHEA:10800]
  GMP + diphosphate = guanine + 5-phospho-alpha-D-ribose 1-diphosphate [RHEA:25424]
  IMP + diphosphate = hypoxanthine + 5-phospho-alpha-D-ribose 1-diphosphate [RHEA:17973]
